XMP biosynthesis via de novo pathway in Anopheles maculatus

Class: Purine metabolism. Proteins placed by automatic annotation (unreviewed entries).

Sub-pathway: XMP from IMP
Step 1 of 1: IMP dehydrogenase (EC 1.1.1.205). Genes: AMAM003977 (A0A182SCF6)
  IMP + NAD(+) + H2O = XMP + NADH + H(+) [RHEA:11708]
